Organism: Permianibacter aggregans. Proteins placed by automatic annotation (unreviewed entries).

Member: aconitate hydratase (EC 4.2.1.3); 2-methylcitrate dehydratase (EC 4.2.1.79). Genes: EV696_12629 (A0A4V3D6J8)
  citrate = D-threo-isocitrate [RHEA:10336]
  (2S,3S)-2-methylcitrate = 2-methyl-cis-aconitate + H2O [RHEA:17725]
Member: methylisocitrate lyase (EC 4.1.3.30). Genes: prpB (EV696_12631, A0A4R6UFX6)
  (2S,3R)-3-hydroxybutane-1,2,3-tricarboxylate = pyruvate + succinate [RHEA:16809]

Pathway: propanoate degradation (organic acid metabolism) in Permianibacter aggregans.
